XMP biosynthesis via de novo pathway in Allorhizobium borbori

Class: Purine metabolism. Proteins placed by automatic annotation (unreviewed entries).

Sub-pathway: XMP from IMP
Step 1 of 1: IMP dehydrogenase (EC 1.1.1.205). Genes: guaB (GGQ66_002801, A0A7W6P1X2)
  IMP + NAD(+) + H2O = XMP + NADH + H(+) [RHEA:11708]
